L-cysteine biosynthesis in Donghicola tyrosinivorans

Class: Amino-acid biosynthesis. Proteins placed by automatic annotation (unreviewed entries).

Sub-pathway: L-cysteine from L-serine
Step 1 of 2: serine O-acetyltransferase (EC 2.3.1.30). Genes: CLV74_105122 (A0A2T0WTV8)
  L-serine + acetyl-CoA = O-acetyl-L-serine + CoA [RHEA:24560]
